# Lysosome - Burkholderia metallica
KEGG pathway bmec04142
Organism: Burkholderia metallica (Prokaryotes > Bacteria > Betaproteobacteria > Burkholderia)
Projected from a reference pathway through KEGG orthologs, so not all of it need apply to this organism.
Class: Cellular Processes > Transport and catabolism

[Genes]
  WJ16_21865: sulfatase-modifying factor 1 [K13444; EC 1.8.3.7]
  WJ16_14370: beta-N-acetylhexosaminidase [K12373; EC 3.2.1.52]
  WJ16_25115: beta-mannosidase [K01192; EC 3.2.1.25]
